Receptor: MC3R
Organism: Canis lupus familiaris

Ligands in cell-cell communication lists:
1. AGRP: listed by ConnectomeDB2025; inferred from the human pair; PMID 11747427, 9311920, 9819197, 9893984
2. ASIP (Agouti-signaling protein): listed by ConnectomeDB2025; inferred from the human pair; PMID 9058374
3. POMC: listed by ConnectomeDB2025; inferred from the human pair; PMID 10358030, 10493100, 7774675